Organism: Magnolia biondii
Source: MapMan bin assignment (PLAZA 5.0)

Subunit beta (1):
MBI16_g21170_MAGBIO

Subunit gamma (2):
MBI11_g00916_MAGBIO, MBI13_g34044_MAGBIO

Subunit delta/OSCP (2):
MBI04_g36067_MAGBIO, MBI01_g18885_MAGBIO

Subunit delta_ (1):
MBI04_g03354_MAGBIO

Subunit epsilon (2):
MBI04_g18036_MAGBIO, MBI14_g24286_MAGBIO

MapMan bin: Cellular respiration > oxidative phosphorylation > ATP synthase complex > peripheral MF1 subcomplex
Identifier: 2.4.6.2
Parent bin: Cellular respiration > oxidative phosphorylation > ATP synthase complex
Child terms with annotated genes: Cellular respiration > oxidative phosphorylation > ATP synthase complex > peripheral MF1 subcomplex > subunit beta (1); Cellular respiration > oxidative phosphorylation > ATP synthase complex > peripheral MF1 subcomplex > subunit gamma (2); Cellular respiration > oxidative phosphorylation > ATP synthase complex > peripheral MF1 subcomplex > subunit delta/OSCP (2); Cellular respiration > oxidative phosphorylation > ATP synthase complex > peripheral MF1 subcomplex > subunit delta_ (1); Cellular respiration > oxidative phosphorylation > ATP synthase complex > peripheral MF1 subcomplex > subunit epsilon (2)
